L-methionine biosynthesis via salvage pathway in Pseudoxanthomonas broegbernensis

Class: Amino-acid biosynthesis. Proteins placed by automatic annotation (unreviewed entries).

Sub-pathway: L-methionine from S-methyl-5-thio-alpha-D-ribose 1-phosphate
Step 1 of 6: S-methyl-5-thioribose-1-phosphate isomerase (EC 5.3.1.23). Genes: mtnA (B1992_00795, A0A7V8GQ88)
  5-(methylsulfanyl)-alpha-D-ribose 1-phosphate = 5-(methylsulfanyl)-D-ribulose 1-phosphate [RHEA:19989]
  5-deoxy-alpha-D-ribose 1-phosphate = 5-deoxy-D-ribulose 1-phosphate [RHEA:61296]
Step 2 of 6: methylthioribulose 1-phosphate dehydratase (EC 4.2.1.109). Genes: mtnB (B1992_01040, A0A7V8K8V8)
  5-(methylsulfanyl)-D-ribulose 1-phosphate = 5-methylsulfanyl-2,3-dioxopentyl phosphate + H2O [RHEA:15549]
Step 3 of 6: acireductone synthase (EC 3.1.3.77). Genes: mtnC (B1992_01050, A0A7V8GPZ4)
  5-methylsulfanyl-2,3-dioxopentyl phosphate + H2O = 1,2-dihydroxy-5-(methylsulfanyl)pent-1-en-3-one + phosphate [RHEA:21700]
Step 5 of 6: acireductone dioxygenase (Fe(2+)-requiring) (EC 1.13.11.54); acireductone dioxygenase (Ni(2+)-requiring) (EC 1.13.11.53). Genes: mtnD (B1992_01045, A0A7V8GQ14)
  1,2-dihydroxy-5-(methylsulfanyl)pent-1-en-3-one + O2 = 4-methylsulfanyl-2-oxobutanoate + formate + 2 H(+) [RHEA:24504]
  1,2-dihydroxy-5-(methylsulfanyl)pent-1-en-3-one + O2 = 3-(methylsulfanyl)propanoate + CO + formate + 2 H(+) [RHEA:14161]
